Photosynthesis > photophosphorylation > ATP synthase complex > membrane CF0 subcomplex > subunit b
Zea mays, MapMan bin assignment (MapMan store resource 537)

Identifier: 1.1.9.1.2
Parent bin: Photosynthesis > photophosphorylation > ATP synthase complex > membrane CF0 subcomplex

Genes assigned to this bin (1):
- atpF (ATP synthase CF0 B subunit)
